Organism: Halomonas aestuarii. Proteins placed by automatic annotation (unreviewed entries).

Sub-pathway: dUMP from dCTP (dUTP route)
Step 1 of 2: dCTP deaminase (EC 3.5.4.13). Genes: dcd (BOX17_14335, A0A1J0VJ34)
  dCTP + H2O + H(+) = dUTP + NH4(+) [RHEA:22680]
Step 2 of 2: dUTP diphosphatase (EC 3.6.1.23). Genes: dut (BOX17_09820, A0A1J0VGQ8)
  dUTP + H2O = dUMP + diphosphate + H(+) [RHEA:10248]

Pathway: dUMP biosynthesis (pyrimidine metabolism) in Halomonas aestuarii.
